Organism: Phycicoccus elongatus Lp2. Proteins placed by automatic annotation (unreviewed entries).

Sub-pathway: L-serine from 3-phospho-D-glycerate
Step 1 of 3: phosphoglycerate dehydrogenase (EC 1.1.1.95); 2-oxoglutarate reductase (EC 1.1.1.399). Genes: serA (BN10_330004, N0E257)
  (2R)-3-phosphoglycerate + NAD(+) = 3-phosphooxypyruvate + NADH + H(+) [RHEA:12641]
  (R)-2-hydroxyglutarate + NAD(+) = 2-oxoglutarate + NADH + H(+) [RHEA:49612]
Step 2 of 3: phosphoserine transaminase (EC 2.6.1.52). Genes: serC (BN10_510004, N0E2T4)
  O-phospho-L-serine + 2-oxoglutarate = 3-phosphooxypyruvate + L-glutamate [RHEA:14329]
  4-(phosphooxy)-L-threonine + 2-oxoglutarate = (R)-3-hydroxy-2-oxo-4-phosphooxybutanoate + L-glutamate [RHEA:16573]
Step 3 of 3: phosphoserine phosphatase (EC 3.1.3.3). Genes: serB (BN10_1080040, N0DXR0)
  O-phospho-D-serine + H2O = D-serine + phosphate [RHEA:24873]
  O-phospho-L-serine + H2O = L-serine + phosphate [RHEA:21208]

Pathway: L-serine biosynthesis (amino-acid biosynthesis) in Phycicoccus elongatus Lp2.
